D-Glutamine and D-glutamate metabolism in Akkermansia sp. KLE1605 (metagenomic species pangenome msp_0201)
Subsystem of Gut microbiome atlas model msp_0201, a genome-scale metabolic model of Akkermansia sp. KLE1605 (metagenomic species pangenome msp_0201). It holds 4 reactions.
The model file names no subsystems; reactions are grouped by the subsystem or pathway that their identifiers have in BiGG, VMH, KEGG or MetaCyc, so a group may be only a fragment of its pathway.

- L-Glutamate ⇌ D-Glutamate in the cytosol. L-Glutamate racemase (EC 5.1.1.3), no gene assigned.
- ATP + D-Glutamate + UDP-N-acetylmuramoyl-L-alanine → ADP + Phosphate + H+ + UDP-N-acetylmuramoyl-L-alanyl-D-glutamate in the cytosol. UDP-N-acetylmuramoyl-L-alanine:D-glutamate ligase(ADP-forming) (EC 6.3.2.9), no gene assigned.
- H2O + D-Glutamine → NH3 + D-Glutamate in the cytosol. D-Glutamine amidohydrolase (EC 3.5.1.2, 3.5.1.35, 3.5.1.38), no gene assigned.
- ATP + L-Alanine + UDP-MurNAc → ADP + Phosphate + H+ + UDP-N-acetylmuramoyl-L-alanine in the cytosol. UDP-N-acetylmuramate:L-alanine ligase (ADP-forming) (EC 6.3.2.8), no gene assigned.